# Protein modification > phosphorylation > CMGC protein kinase superfamily > CDK protein kinase families > protein kinase (CDKC)

Organism: Fragaria vesca
Source: MapMan bin assignment (PLAZA 5.0)

Genes assigned to this bin (3):
- FvH4_1g20740
- FvH4_3g16880
- FvH4_4g11370

Identifier: 18.4.3.1.3
Parent bin: Protein modification > phosphorylation > CMGC protein kinase superfamily > CDK protein kinase families
